Pyridoxal 5'-phosphate biosynthesis in Gracilibacillus ureilyticus

Class: Cofactor biosynthesis. Proteins placed by automatic annotation (unreviewed entries).

Member: pyridoxal 5'-phosphate synthase (glutamine hydrolyzing) (EC 4.3.3.6). Genes: pdxS (SAMN04487944_12058, A0A1H9UZT9)
  aldehydo-D-ribose 5-phosphate + D-glyceraldehyde 3-phosphate + L-glutamine = pyridoxal 5'-phosphate + L-glutamate + phosphate + 3 H2O + H(+) [RHEA:31507]
Member: pyridoxal 5'-phosphate synthase (glutamine hydrolyzing) (EC 4.3.3.6); glutaminase (EC 3.5.1.2). Genes: pdxT (SAMN04487944_12059, A0A1H9V180)
  aldehydo-D-ribose 5-phosphate + D-glyceraldehyde 3-phosphate + L-glutamine = pyridoxal 5'-phosphate + L-glutamate + phosphate + 3 H2O + H(+) [RHEA:31507]
  L-glutamine + H2O = L-glutamate + NH4(+) [RHEA:15889]
